L-histidine degradation into L-glutamate in Natronorubrum tibetense GA33

Class: Amino-acid degradation. Proteins placed by automatic annotation (unreviewed entries).

Sub-pathway: N-formimidoyl-L-glutamate from L-histidine
Step 2 of 3: urocanate hydratase (EC 4.2.1.49). Genes: hutU (C496_05902, L9W3C9)
  4-imidazolone-5-propanoate = trans-urocanate + H2O [RHEA:13101]
Step 3 of 3: imidazolonepropionase (EC 3.5.2.7). Genes: hutI (C496_05892, L9W0K2)
  4-imidazolone-5-propanoate + H2O = N-formimidoyl-L-glutamate [RHEA:23660]
